Carotenoid biosynthesis - Panacibacter ginsenosidivorans
KEGG pathway pgin00906
Organism: Panacibacter ginsenosidivorans (Prokaryotes > Bacteria > Bacteroidota > Panacibacter)
The steps and any description are KEGG's general ones. This genome's genes are matched to them by orthology.
Class: Metabolism > Metabolism of terpenoids and polyketides

[Lycopene biosynthesis, geranylgeranyl-PP => lycopene (module M00097, complete in this genome)]
(1) Geranylgeranyl diphosphate => Prephytoene diphosphate. 2 Geranylgeranyl diphosphate <=> Diphosphate + Prephytoene diphosphate (R02065, EC 2.5.1.32). Catalysed by 15-cis-phytoene synthase: FRZ67_12095.
(2) Prephytoene diphosphate => 15-cis-Phytoene. Prephytoene diphosphate <=> Diphosphate + 15-cis-Phytoene (R04218, EC 2.5.1.32). Catalysed by 15-cis-phytoene synthase: FRZ67_12095.
(3) 15-cis-Phytoene => 15,9'-dicis-Phytofluene. Reaction R09653. No gene is listed for this step.
(4) 15,9'-dicis-Phytofluene => 9,15,9'-tricis-zeta-Carotene. Reaction R09654. No gene is listed for this step.
(5) 9,15,9'-tricis-zeta-Carotene => 9,9'-dicis-zeta-Carotene. Reaction R09655. No gene is listed for this step.
(6) 9,9'-dicis-zeta-Carotene => 7,9,9'-tricis-Neurosporene. Reaction R09656. No gene is listed for this step.
(7) 7,9,9'-tricis-Neurosporene => 7,9,7',9'-tetracis-Lycopene. Reaction R09658. No gene is listed for this step.
(8) 7,9,7',9'-tetracis-Lycopene => Lycopene. Reaction R07512. No gene is listed for this step.
(9) From the product of step 2: 15-cis-Phytoene => all-trans-Phytofluene. 15-cis-Phytoene + Acceptor <=> all-trans-Phytofluene + Reduced acceptor (R09692, EC 1.3.99.28, 1.3.99.29, 1.3.99.31). Catalysed by phytoene desaturase: crtI (FRZ67_12100).
(10) all-trans-Phytofluene => all-trans-zeta-Carotene. all-trans-Phytofluene + Acceptor <=> all-trans-zeta-Carotene + Reduced acceptor (R04787, EC 1.3.99.28, 1.3.99.29, 1.3.99.31). Catalysed by phytoene desaturase: crtI.
(11) all-trans-zeta-Carotene => all-trans-Neurosporene. all-trans-zeta-Carotene + Reduced acceptor + Oxygen <=> all-trans-Neurosporene + 2 H2O + Acceptor (R04798, EC 1.3.99.26, 1.3.99.28, 1.3.99.31). Catalysed by phytoene desaturase: crtI.
(12) all-trans-Neurosporene => Lycopene. all-trans-Neurosporene + Reduced acceptor + Oxygen <=> Lycopene + Acceptor + 2 H2O (R04800, EC 1.3.99.26, 1.3.99.31). Catalysed by phytoene desaturase: crtI.

[Zeaxanthin biosynthesis, lycopene => beta-carotene => zeaxanthin (module M01045, complete in this genome)]
(1) Lycopene <=> gamma-Carotene (R05341, EC 5.5.1.19). Catalysed by lycopene beta-cyclase: FRZ67_12070.
(2) gamma-Carotene <=> beta-Carotene (R03824, EC 5.5.1.19). Catalysed by lycopene beta-cyclase: FRZ67_12070.
(3) beta-Carotene => beta-Cryptoxanthin. beta-Carotene + 2 Reduced ferredoxin + H+ + Oxygen <=> beta-Cryptoxanthin + 2 Oxidized ferredoxin + H2O (R07558, EC 1.14.15.24). Catalysed by beta-carotene 3-hydroxylase: FRZ67_12075.
(4) beta-Cryptoxanthin => Zeaxanthin. beta-Cryptoxanthin + 2 Reduced ferredoxin + H+ + Oxygen <=> Zeaxanthin + 2 Oxidized ferredoxin + H2O (R07559, EC 1.14.15.24). Catalysed by beta-carotene 3-hydroxylase: FRZ67_12075.

[Lutein biosynthesis, plants, lycopene => lutein (module M01040, partly present)]
(1) Lycopene => delta-Carotene. Reaction R06963. No gene is listed for this step.
(2) delta-Carotene <=> alpha-Carotene (R06962, EC 5.5.1.19). Catalysed by lycopene beta-cyclase: FRZ67_12070.
(3) alpha-Carotene => Zeinoxanthin. alpha-Carotene + 2 Reduced ferredoxin + H+ + Oxygen <=> Zeinoxanthin + 2 Oxidized ferredoxin + H2O (R07530, EC 1.14.15.24). Catalysed by beta-carotene 3-hydroxylase: FRZ67_12075.
(4) Zeinoxanthin => Lutein. Reaction R07531. No gene is listed for this step.

[Further reactions]
- 4,4'-Diaponeurosporen-4-al => 4,4'-Diaponeurosporenic acid. 4,4'-Diaponeurosporen-4-al + Reduced acceptor + Oxygen <=> 4,4'-Diaponeurosporenic acid + Acceptor + H2O (R09728, EC 1.2.99.-). Catalysed by diapolycopene oxygenase: crtI (FRZ67_12085).
- Canthaxanthin => Phoenicoxanthin. Canthaxanthin + 2 Reduced ferredoxin + H+ + Oxygen <=> Phoenicoxanthin + 2 Oxidized ferredoxin + H2O (R07568, EC 1.14.15.24). Catalysed by beta-carotene 3-hydroxylase: FRZ67_12075.
- Phoenicoxanthin => Astaxanthin. Phoenicoxanthin + 2 Reduced ferredoxin + H+ + Oxygen <=> Astaxanthin + 2 Oxidized ferredoxin + H2O (R07572, EC 1.14.15.24). Catalysed by beta-carotene 3-hydroxylase: FRZ67_12075.
- Prephytoene diphosphate => 15-cis-Phytoene. Prephytoene diphosphate <=> all-trans-Phytoene + Diphosphate (R07270, EC 2.5.1.32). Catalysed by 15-cis-phytoene synthase: FRZ67_12095.
- all-trans-Neurosporene <=> beta-Zeacarotene (R04801, EC 5.5.1.19). Catalysed by lycopene beta-cyclase: FRZ67_12070.
- beta-Zeacarotene <=> 7,8-Dihydro-beta-carotene (R07856, EC 5.5.1.19). Catalysed by lycopene beta-cyclase: FRZ67_12070.
- 4,4'-Diaponeurosporene => 4,4'-Diaponeurosporenic acid. 4,4'-Diaponeurosporene + 3 Reduced acceptor + 3 Oxygen <=> 4,4'-Diaponeurosporenic acid + 3 Acceptor + 4 H2O (R07654). Catalysed by diapolycopene oxygenase: crtI.
- 4,4'-Diapolycopene => 4,4'-Diapolycopenedial. 4,4'-Diapolycopene + 4 Reduced acceptor + 4 Oxygen <=> 4,4'-Diapolycopenedial + 4 Acceptor + 6 H2O (R09671, EC 1.14.99.44). Catalysed by diapolycopene oxygenase: crtI.
- alpha-Cryptoxanthin => Lutein. alpha-Cryptoxanthin + 2 Reduced ferredoxin + H+ + Oxygen <=> Lutein + 2 Oxidized ferredoxin + H2O (R07851, EC 1.14.15.24). Catalysed by beta-carotene 3-hydroxylase: FRZ67_12075.
- Echinenone => 3'-Hydroxyechinenone. Echinenone + 2 Reduced ferredoxin + H+ + Oxygen <=> 3'-Hydroxyechinenone + 2 Oxidized ferredoxin + H2O (R07561, EC 1.14.15.24). Catalysed by beta-carotene 3-hydroxylase: FRZ67_12075.
- 3'-Hydroxyechinenone => Adonixanthin. 3'-Hydroxyechinenone + 2 Reduced ferredoxin + H+ + Oxygen <=> Adonixanthin + 2 Oxidized ferredoxin + H2O (R07569, EC 1.14.15.24). Catalysed by beta-carotene 3-hydroxylase: FRZ67_12075.
- Echinenone => 3-Hydroxyechinenone. Echinenone + 2 Reduced ferredoxin + H+ + Oxygen <=> 3-Hydroxyechinenone + 2 Oxidized ferredoxin + H2O (R07562, EC 1.14.15.24). Catalysed by beta-carotene 3-hydroxylase: FRZ67_12075.
- 3-Hydroxyechinenone => Adonixanthin. 3-Hydroxyechinenone + 2 Reduced ferredoxin + H+ + Oxygen <=> Adonixanthin + 2 Oxidized ferredoxin + H2O (R07570, EC 1.14.15.24). Catalysed by beta-carotene 3-hydroxylase: FRZ67_12075.

[Modules complete in this genome]
- Lycopene biosynthesis, geranylgeranyl-PP => lycopene (M00097)
- Zeaxanthin biosynthesis, lycopene => beta-carotene => zeaxanthin (M01045)
